A KEGG organism pathway
Organism: Nocardiopsis sp. LDBS0036 (Prokaryotes > Bacteria > Actinomycetota > Nocardiopsis)
Derived from the reference map by orthology, which does not show that the pathway is active here.
Only part of this genome's gene assignments is listed here.

Reactions:
  N-Monomethyl-2-aminoethylphosphonate => Phosphonoacetaldehyde. N-Monomethyl-2-aminoethylphosphonate + Oxygen + H2O <=> Phosphonoacetaldehyde + Methylamine + Hydrogen peroxide (R13384, EC 1.5.3.27). Catalysed by 2-(methylaminoethyl)phosphonate oxidase: UIS43_12765.
  2-Aminoethylphosphonate => Phosphonoacetaldehyde. 2-Aminoethylphosphonate + Oxygen + H2O <=> Phosphonoacetaldehyde + Ammonia + Hydrogen peroxide (R13389, EC 1.5.3.27). Catalysed by 2-(methylaminoethyl)phosphonate oxidase: UIS43_12765.

This pathway is Phosphonate and phosphinate metabolism - Nocardiopsis sp. LDBS0036.
KEGG pathway nocb00440
Class: Metabolism > Metabolism of other amino acids
